# Carbohydrate metabolism > nucleotide sugar biosynthesis

Organism: Calamus simplicifolius
Source: MapMan bin assignment (PLAZA 5.0)

Carbohydrate metabolism > nucleotide sugar biosynthesis > GDP-D-mannose biosynthesis (8):
CALSI_Maker00002308, CALSI_Maker00016953, CALSI_Maker00021547, CALSI_Maker00036168, CALSI_Maker00036784, CALSI_Maker00041468, CALSI_Maker00044633, CALSI_Maker00049182

Carbohydrate metabolism > nucleotide sugar biosynthesis > GDP-L-fucose biosynthesis (10):
CALSI_Maker00011490, CALSI_Maker00040145, CALSI_Maker00018942, CALSI_Maker00033206, CALSI_Maker00028620, CALSI_Maker00009109, CALSI_Maker00008000, CALSI_Maker00039309, CALSI_Maker00005065, CALSI_Maker00022853

Carbohydrate metabolism > nucleotide sugar biosynthesis > UDP-D-glucuronic acid biosynthesis (28):
CALSI_Maker00001675, CALSI_Maker00001735, CALSI_Maker00006889, CALSI_Maker00008268, CALSI_Maker00010427, CALSI_Maker00013187, CALSI_Maker00013270, CALSI_Maker00020859, CALSI_Maker00023455, CALSI_Maker00024269, CALSI_Maker00024802, CALSI_Maker00027307, CALSI_Maker00027310, CALSI_Maker00030761, CALSI_Maker00031504, CALSI_Maker00033422, CALSI_Maker00033467, CALSI_Maker00033593, CALSI_Maker00039186, CALSI_Maker00039195, CALSI_Maker00039531, CALSI_Maker00044376, CALSI_Maker00045746, CALSI_Maker00047050, CALSI_Maker00047056,
CALSI_Maker00047059, CALSI_Maker00048114, CALSI_Maker00048931

Carbohydrate metabolism > nucleotide sugar biosynthesis > UDP-D-galacturonic acid biosynthesis (9):
CALSI_Maker00039126, CALSI_Maker00007162, CALSI_Maker00007154, CALSI_Maker00022582, CALSI_Maker00023273, CALSI_Maker00033679, CALSI_Maker00027252, CALSI_Maker00022101, CALSI_Maker00018801

Carbohydrate metabolism > nucleotide sugar biosynthesis > UDP-D-xylose biosynthesis (13):
CALSI_Maker00013793, CALSI_Maker00021313, CALSI_Maker00049790, CALSI_Maker00021619, CALSI_Maker00040967, CALSI_Maker00026219, CALSI_Maker00010543, CALSI_Maker00015105, CALSI_Maker00016358, CALSI_Maker00050000, CALSI_Maker00018428, CALSI_Maker00041562, CALSI_Maker00002051

Carbohydrate metabolism > nucleotide sugar biosynthesis > nucleotide rhamnose biosynthesis (6):
CALSI_Maker00010087, CALSI_Maker00023097, CALSI_Maker00023148, CALSI_Maker00025468, CALSI_Maker00034593, CALSI_Maker00045150

Carbohydrate metabolism > nucleotide sugar biosynthesis > UDP-L-arabinose biosynthesis (15):
CALSI_Maker00046068, CALSI_Maker00017699, CALSI_Maker00029964, CALSI_Maker00006314, CALSI_Maker00017006, CALSI_Maker00020219, CALSI_Maker00013432, CALSI_Maker00012032, CALSI_Maker00001661, CALSI_Maker00017685, CALSI_Maker00001958, CALSI_Maker00016413, CALSI_Maker00033819, CALSI_Maker00039568, CALSI_Maker00032715

Carbohydrate metabolism > nucleotide sugar biosynthesis > UDP-D-glucose 4-epimerase (6):
CALSI_Maker00043297, CALSI_Maker00019821, CALSI_Maker00005475, CALSI_Maker00022757, CALSI_Maker00027218, CALSI_Maker00018687

Carbohydrate metabolism > nucleotide sugar biosynthesis > UDP-N-acetylglucosamine biosynthesis (10):
CALSI_Maker00006106, CALSI_Maker00009301, CALSI_Maker00011091, CALSI_Maker00012460, CALSI_Maker00021511, CALSI_Maker00035463, CALSI_Maker00038387, CALSI_Maker00048117, CALSI_Maker00048948, CALSI_Maker00048953

Identifier: 3.13
Parent bin: Carbohydrate metabolism
Child terms with annotated genes: Carbohydrate metabolism > nucleotide sugar biosynthesis > GDP-D-mannose biosynthesis (8); Carbohydrate metabolism > nucleotide sugar biosynthesis > GDP-L-fucose biosynthesis (10); Carbohydrate metabolism > nucleotide sugar biosynthesis > UDP-D-glucuronic acid biosynthesis (28); Carbohydrate metabolism > nucleotide sugar biosynthesis > UDP-D-galacturonic acid biosynthesis (9); Carbohydrate metabolism > nucleotide sugar biosynthesis > UDP-D-xylose biosynthesis (13); Carbohydrate metabolism > nucleotide sugar biosynthesis > nucleotide rhamnose biosynthesis (6); Carbohydrate metabolism > nucleotide sugar biosynthesis > UDP-L-arabinose biosynthesis (15); Carbohydrate metabolism > nucleotide sugar biosynthesis > UDP-D-glucose 4-epimerase (6); Carbohydrate metabolism > nucleotide sugar biosynthesis > UDP-N-acetylglucosamine biosynthesis (10)
